Drug metabolism in Mus musculus (part 2 of 3)
Subsystem of iMM1865 (Mouse-GEM), a genome-scale metabolic model of Mus musculus. It holds 573 reactions and 68 genes.

183. Spontaneous conversion of glucuronide to cerivastatin-M22 in hepatocytes
   S-Adenosyl-L-Methionine + cerivastatin-M1-glucuronide -> S-Adenosyl-L-Homocysteine + H+ + D-Glucuronate + cerivastatin-M22  (endoplasmic_reticulum)

184. Demethylation of 13-O-desmethyl-tacrolimus to 13,31-O-Didesmethyl-tacrolimus in hepatocytes
   S-Adenosyl-L-Homocysteine + H+ + 13-O-desmethyl tacrolimus, 13-DMT or M-I -> S-Adenosyl-L-Methionine + 13,31-O-Didesmethyl-tacrolimus  (endoplasmic_reticulum)

185. 13HTACRitr
   13,31-O-Didesmethyl-tacrolimus [endoplasmic_reticulum] <-> 13,31-O-Didesmethyl-tacrolimus [cytoplasm]

186. Efflux of 13,31-O-Didesmethyl-tacrolimus into bile
   H2O [cytoplasm] + ATP [cytoplasm] + 13,31-O-Didesmethyl-tacrolimus [cytoplasm] -> ADP [cytoplasm] + H+ [cytoplasm] + Orthophosphate [cytoplasm] + 13,31-O-Didesmethyl-tacrolimus [extracellular]

187. Exit of 13,31-O-Didesmethyl-tacrolimus into hepatic vein
   13,31-O-Didesmethyl-tacrolimus [cytoplasm] -> 13,31-O-Didesmethyl-tacrolimus [extracellular]

188. Spontaneous conversion of glucuronide to cerivastatin-M31 in hepatocytes
   S-Adenosyl-L-Methionine + cerivastatin-M23-glucuronide -> S-Adenosyl-L-Homocysteine + H+ + D-Glucuronate + cerivastatin-M31  (endoplasmic_reticulum)

189. Demethylation of 31-O-desmethyl-tacrolimus to 13,31-O-Didesmethyl-tacrolimus in hepatocytes
   S-Adenosyl-L-Homocysteine + H+ + 31-DMT or M-II, 31-O-desmethyl tacrolimus -> S-Adenosyl-L-Methionine + 13,31-O-Didesmethyl-tacrolimus  (endoplasmic_reticulum)

190. TMACMPhr
   S-Adenosyl-L-Methionine + H+ + NADPH + Oxygen + NAPQI + 3'-Phosphoadenylyl Sulfate -> S-Adenosyl-L-Homocysteine + NADP+ + H2O + thiomethyl-conjugate-acetaminophen + Adenosine 3,5-Bismonophosphate  (endoplasmic_reticulum)

191. Demthylation of tacrolimus to 13-O-desmethyl tacrolimus in hepatocytes
   S-Adenosyl-L-Homocysteine + H+ + Tacrolimus -> S-Adenosyl-L-Methionine + 13-O-desmethyl tacrolimus, 13-DMT or M-I  (endoplasmic_reticulum)

192. Demthylation of 13-O-desmethyl tacrolimus to 13,15-O-didesmethyl tacrolimus in hepatocytes
   S-Adenosyl-L-Homocysteine + H+ + 13-O-desmethyl tacrolimus, 13-DMT or M-I -> S-Adenosyl-L-Methionine + 13,15-O-didesmethyl tacrolimus  (endoplasmic_reticulum)

193. 1513TACRitr
   13,15-O-didesmethyl tacrolimus [endoplasmic_reticulum] <-> 13,15-O-didesmethyl tacrolimus [cytoplasm]

194. Efflux of 13,15-O-didesmethyl tacrolimus into intestinal lumen by ABC transporter
   H2O [cytoplasm] + ATP [cytoplasm] + 13,15-O-didesmethyl tacrolimus [cytoplasm] -> ADP [cytoplasm] + H+ [cytoplasm] + Orthophosphate [cytoplasm] + 13,15-O-didesmethyl tacrolimus [extracellular]

195. Exit of 13,15-O-didesmethyl tacrolimus into portal blood
   13,15-O-didesmethyl tacrolimus [cytoplasm] <-> 13,15-O-didesmethyl tacrolimus [extracellular]

196. 13DMTitr
   13-O-desmethyl tacrolimus, 13-DMT or M-I [endoplasmic_reticulum] <-> 13-O-desmethyl tacrolimus, 13-DMT or M-I [cytoplasm]

197. Efflux of 13-O-desmethyl tacrolimus into intestinal lumen by ABC transporter
   H2O [cytoplasm] + ATP [cytoplasm] + 13-O-desmethyl tacrolimus, 13-DMT or M-I [cytoplasm] -> ADP [cytoplasm] + H+ [cytoplasm] + Orthophosphate [cytoplasm] + 13-O-desmethyl tacrolimus, 13-DMT or M-I [extracellular]

198. Exit of 13-O-desmethyl tacrolimus into portal blood
   13-O-desmethyl tacrolimus, 13-DMT or M-I [cytoplasm] <-> 13-O-desmethyl tacrolimus, 13-DMT or M-I [extracellular]

199. Demthylation of 15-O-desmethyl tacrolimus to 13,15-O-didesmethyl tacrolimus in hepatocytes
   S-Adenosyl-L-Homocysteine + H+ + 15-DMT or M-III, 15-O-desmethyl tacrolimus -> S-Adenosyl-L-Methionine + 13,15-O-didesmethyl tacrolimus  (endoplasmic_reticulum)

200. Demethylation of 15-O-desmethyl tacrolimus to 15, 31-O-Didesmethyl-tacrolimus in hepatocytes
   S-Adenosyl-L-Homocysteine + H+ + 15-DMT or M-III, 15-O-desmethyl tacrolimus -> S-Adenosyl-L-Methionine + 15, 31-O-Didesmethyl-tacrolimus  (endoplasmic_reticulum)

201. 1531TACRitr
   15, 31-O-Didesmethyl-tacrolimus [endoplasmic_reticulum] <-> 15, 31-O-Didesmethyl-tacrolimus [cytoplasm]

202. Efflux of 15, 31-O-Didesmethyl-tacrolimus into bile
   H2O [cytoplasm] + ATP [cytoplasm] + 15, 31-O-Didesmethyl-tacrolimus [cytoplasm] -> ADP [cytoplasm] + H+ [cytoplasm] + Orthophosphate [cytoplasm] + 15, 31-O-Didesmethyl-tacrolimus [extracellular]

203. Exit of 15, 31-O-Didesmethyl-tacrolimus into hepatic vein
   15, 31-O-Didesmethyl-tacrolimus [cytoplasm] -> 15, 31-O-Didesmethyl-tacrolimus [extracellular]

204. Demethylation of 31-O-desmethyl tacrolimus to 15, 31-O-Didesmethyl-tacrolimus in hepatocytes
   S-Adenosyl-L-Homocysteine + H+ + 31-DMT or M-II, 31-O-desmethyl tacrolimus -> S-Adenosyl-L-Methionine + 15, 31-O-Didesmethyl-tacrolimus  (endoplasmic_reticulum)

205. Demethylation of tacrolimus to 15-O-desmethyl tacrolimus in hepatocytes
   S-Adenosyl-L-Homocysteine + H+ + Tacrolimus -> S-Adenosyl-L-Methionine + 15-DMT or M-III, 15-O-desmethyl tacrolimus  (endoplasmic_reticulum)

206. 15DMTitr
   15-DMT or M-III, 15-O-desmethyl tacrolimus [endoplasmic_reticulum] <-> 15-DMT or M-III, 15-O-desmethyl tacrolimus [cytoplasm]

207. Efflux of 15-O-desmethyl tacrolimus into intestinal lumen by ABC transporter
   H2O [cytoplasm] + ATP [cytoplasm] + 15-DMT or M-III, 15-O-desmethyl tacrolimus [cytoplasm] -> ADP [cytoplasm] + H+ [cytoplasm] + Orthophosphate [cytoplasm] + 15-DMT or M-III, 15-O-desmethyl tacrolimus [extracellular]

208. Exit of 15-O-desmethyl tacrolimus into portal blood
   15-DMT or M-III, 15-O-desmethyl tacrolimus [cytoplasm] <-> 15-DMT or M-III, 15-O-desmethyl tacrolimus [extracellular]

209. Demethylation of tacrolimus to 31-O-desmethyl tacrolimus in hepatocytes
   S-Adenosyl-L-Homocysteine + H+ + Tacrolimus -> S-Adenosyl-L-Methionine + 31-DMT or M-II, 31-O-desmethyl tacrolimus  (endoplasmic_reticulum)

210. 31DMTitr
   31-DMT or M-II, 31-O-desmethyl tacrolimus [endoplasmic_reticulum] <-> 31-DMT or M-II, 31-O-desmethyl tacrolimus [cytoplasm]

211. Efflux of 31-O-desmethyl tacrolimus into intestinal lumen by ABC transporter
   H2O [cytoplasm] + ATP [cytoplasm] + 31-DMT or M-II, 31-O-desmethyl tacrolimus [cytoplasm] -> ADP [cytoplasm] + H+ [cytoplasm] + Orthophosphate [cytoplasm] + 31-DMT or M-II, 31-O-desmethyl tacrolimus [extracellular]

212. Exit of 31-O-desmethyl tacrolimus into portal blood
   31-DMT or M-II, 31-O-desmethyl tacrolimus [cytoplasm] <-> 31-DMT or M-II, 31-O-desmethyl tacrolimus [extracellular]

213. Demethylation of cerivastatin-M23 to M24 in hepatocytes
   S-Adenosyl-L-Homocysteine + 2 H+ + NADPH + Oxygen + cerivastatin-M23 -> S-Adenosyl-L-Methionine + NADP+ + Hydrogen Peroxide + cerivastatin-M24  (endoplasmic_reticulum)
   Genes: Cyp2c38 or Cyp2c29 or Cyp2c39 or Cyp3a25 or Cyp3a13 or Cyp3a16 or Cyp3a44 or Cyp3a11 or Cyp3a59 or Cyp3a57 or Cyp3a41b

214. CRVSM24itr
   cerivastatin-M24 [endoplasmic_reticulum] <-> cerivastatin-M24 [cytoplasm]

215. Efflux of cerivastatin-M24 into bile
   H2O [cytoplasm] + ATP [cytoplasm] + cerivastatin-M24 [cytoplasm] -> ADP [cytoplasm] + H+ [cytoplasm] + Orthophosphate [cytoplasm] + cerivastatin-M24 [extracellular]
   Genes: Abcg2

216. Exit of cerivastatin-M24 into hepatic vein
   cerivastatin-M24 [cytoplasm] <-> cerivastatin-M24 [extracellular]

217. Oxidation of fluvastatin to N-desisopropyl-fluvastatin in hepatocytes
   3 S-Adenosyl-L-Homocysteine + 4 H+ + NADPH + Oxygen + fluvastatin -> 3 S-Adenosyl-L-Methionine + NADP+ + Hydrogen Peroxide + N-desisopropyl-fluvastatin  (endoplasmic_reticulum)
   Genes: Cyp2c66 or Cyp2c65

218. DESFVSitr
   N-desisopropyl-fluvastatin [cytoplasm] <-> N-desisopropyl-fluvastatin [endoplasmic_reticulum]

219. Oxidation of pravastatin to desacyl pravastatin in hepatocytes
   5 S-Adenosyl-L-Homocysteine + 6 H+ + NADPH + pravastatin -> 5 S-Adenosyl-L-Methionine + NADP+ + 2 H2O + desacyl dehydro-pravastatin  (endoplasmic_reticulum)
   Genes: Cyp3a25 or Cyp3a13 or Cyp3a16 or Cyp3a44 or Cyp3a11 or Cyp3a59 or Cyp3a57 or Cyp3a41b

220. DSPVSitr
   desacyl dehydro-pravastatin [endoplasmic_reticulum] <-> desacyl dehydro-pravastatin [cytoplasm]

221. Efflux of desacyl dehydro-pravastatin into bile
   H2O [cytoplasm] + ATP [cytoplasm] + desacyl dehydro-pravastatin [cytoplasm] -> ADP [cytoplasm] + H+ [cytoplasm] + Orthophosphate [cytoplasm] + desacyl dehydro-pravastatin [extracellular]
   Genes: Abcc2 or Abcg2 or Abcb11

222. Exit of desacyl dehydro-pravastatin into hepatic vein
   desacyl dehydro-pravastatin [cytoplasm] <-> desacyl dehydro-pravastatin [extracellular]

223. Formation of epoxy derivative of tacrolimus in hepatocytes
   3 S-Adenosyl-L-Homocysteine + 3 H+ + Oxygen + Tacrolimus -> 3 S-Adenosyl-L-Methionine + 31-O-Desmethyl,19-Hydroxy,37, 39-Epoxy-tacrolimus  (endoplasmic_reticulum)

224. EPOXTACitr
   31-O-Desmethyl,19-Hydroxy,37, 39-Epoxy-tacrolimus [cytoplasm] <-> 31-O-Desmethyl,19-Hydroxy,37, 39-Epoxy-tacrolimus [endoplasmic_reticulum]

225. Glucuronidation of 3-methoxy-acetaminophen in hepatocytes
   S-Adenosyl-L-Homocysteine + Uridine-5'-Diphosphate-Glucuronate + 3-methoxy-acetaminophen -> S-Adenosyl-L-Methionine + Uridine Diphosphate + glucuronide-conjugate of 3-methoxy-acetaminophen  (endoplasmic_reticulum)
   Genes: Ugt1a9 or Ugt1a10 or Ugt1a6a or Ugt1a7c or Ugt1a6b or Ugt1a1

226. GLC3MEACPitr
   glucuronide-conjugate of 3-methoxy-acetaminophen [cytoplasm] <-> glucuronide-conjugate of 3-methoxy-acetaminophen [endoplasmic_reticulum]

227. Demethylation of rosuvastatin in hepatocytes
   2 S-Adenosyl-L-Homocysteine + H+ + NADPH + Oxygen + rosuvastatin -> 2 S-Adenosyl-L-Methionine + NADP+ + Hydrogen Peroxide + N-desmethyl-rosuvastatin  (endoplasmic_reticulum)
   Genes: Cyp2c66 or Cyp2c65 or Cyp2c29

228. NDERSVitr
   N-desmethyl-rosuvastatin [cytoplasm] <-> N-desmethyl-rosuvastatin [endoplasmic_reticulum]

229. Demethylation of nitropyridine metabolite of nifedipine in hepatocytes
   S-Adenosyl-L-Homocysteine + Nitropyridine metabolite of nifedipine -> S-Adenosyl-L-Methionine + acid metabolite of nifedipine  (endoplasmic_reticulum)

230. Oxidation of acid metabolite of nifedipine in hepatocytes
   H+ + NADPH + Oxygen + acid metabolite of nifedipine -> NADP+ + H2O + hydroxy metabolite of nifedipine  (endoplasmic_reticulum)
   Genes: Cyp3a25 or Cyp3a13 or Cyp3a16 or Cyp3a44 or Cyp3a11 or Cyp3a59 or Cyp3a57 or Cyp3a41b or Cyp3a41a

231. NFDOHitr
   hydroxy metabolite of nifedipine [endoplasmic_reticulum] <-> hydroxy metabolite of nifedipine [cytoplasm]

232. Lactonization of hydroxy metabolite of nifedipine in hepatocytes
   H+ + hydroxy metabolite of nifedipine <-> H2O + lactone form of nifedipine  (cytoplasm)

233. Exit of lactone form of nifedipine into portal vein
   lactone form of nifedipine [cytoplasm] <-> lactone form of nifedipine [extracellular]

234. Exit of hydroxy metabolite of nifedipine into portal vein
   hydroxy metabolite of nifedipine [cytoplasm] <-> hydroxy metabolite of nifedipine [extracellular]

235. NFDACitr
   acid metabolite of nifedipine [endoplasmic_reticulum] <-> acid metabolite of nifedipine [cytoplasm]

236. Exit of acid metabolite of nifedipine into portal vein
   acid metabolite of nifedipine [cytoplasm] <-> acid metabolite of nifedipine [extracellular]

237. PAPitr
   Adenosine 3,5-Bismonophosphate [endoplasmic_reticulum] <-> Adenosine 3,5-Bismonophosphate [cytoplasm]

238. Glucuronidation of thiomethyl-acetaminophen conjugate in hepatocytes
   Uridine-5'-Diphosphate-Glucuronate + thiomethyl-conjugate-acetaminophen -> H+ + Uridine Diphosphate + glucuronide-thiomethyl-acetaminophen conjugate  (endoplasmic_reticulum)

239. GTACMPitr
   glucuronide-thiomethyl-acetaminophen conjugate [cytoplasm] <-> glucuronide-thiomethyl-acetaminophen conjugate [endoplasmic_reticulum]

240. Formation of thiomethyl-sulphoxide-conjugate of acetaminophen in hepatocytes
   H+ + NADPH + Oxygen + thiomethyl-conjugate-acetaminophen -> NADP+ + H2O + thiomethyl-sulphoxide-conjugate-acetaminophen  (endoplasmic_reticulum)

241. Glucuronidation of thiomethyl-sulphoxide-conjugate of acetaminophen in hepatocytes
   Uridine-5'-Diphosphate-Glucuronate + thiomethyl-sulphoxide-conjugate-acetaminophen -> H+ + Uridine Diphosphate + thiomethyl-sulphoxide-acetaminophen-glucuronide  (endoplasmic_reticulum)

242. TSACMGLUCitr
   thiomethyl-sulphoxide-acetaminophen-glucuronide [cytoplasm] <-> thiomethyl-sulphoxide-acetaminophen-glucuronide [endoplasmic_reticulum]

243. THSACMPitr
   thiomethyl-sulphoxide-conjugate-acetaminophen [endoplasmic_reticulum] <-> thiomethyl-sulphoxide-conjugate-acetaminophen [cytoplasm]

244. Sulphation of thiomethyl-sulphoxide-conjugate of acetaminophen in hepatocytes
   3'-Phosphoadenylyl Sulfate + thiomethyl-sulphoxide-conjugate-acetaminophen -> H+ + Adenosine 3,5-Bismonophosphate + thiomethyl-sulphoxide-acetaminophen-sulphate  (cytoplasm)

245. Efflux of thiomethyl-sulphoxide-acetaminophen-sulphate into hepatic vein
   H2O [cytoplasm] + ATP [cytoplasm] + thiomethyl-sulphoxide-acetaminophen-sulphate [cytoplasm] -> ADP [cytoplasm] + H+ [cytoplasm] + Orthophosphate [cytoplasm] + thiomethyl-sulphoxide-acetaminophen-sulphate [extracellular]

246. TMACMPitr
   thiomethyl-conjugate-acetaminophen [endoplasmic_reticulum] <-> thiomethyl-conjugate-acetaminophen [cytoplasm]

247. Sulphation of thiomethyl-acetaminophen conjugate in hepatocytes
   3'-Phosphoadenylyl Sulfate + thiomethyl-conjugate-acetaminophen -> H+ + Adenosine 3,5-Bismonophosphate + sulphate-conjugate of thiomethyl-acetaminophen  (cytoplasm)

248. Efflux of sulphate-thiomethyl-acetaminophen conjugate into hepatic vein
   H2O [cytoplasm] + ATP [cytoplasm] + sulphate-conjugate of thiomethyl-acetaminophen [cytoplasm] -> ADP [cytoplasm] + H+ [cytoplasm] + Orthophosphate [cytoplasm] + sulphate-conjugate of thiomethyl-acetaminophen [extracellular]

249. CRVSM31itr
   cerivastatin-M31 [cytoplasm] <-> cerivastatin-M31 [endoplasmic_reticulum]

250. CRVSM22itr
   cerivastatin-M22 [endoplasmic_reticulum] <-> cerivastatin-M22 [cytoplasm]

251. De-lactonization of cerivastatin-M22 to cerivastatin-M1 in hepatocytes
   H2O + H+ + S-Adenosyl-L-Homocysteine + cerivastatin-M22 -> S-Adenosyl-L-Methionine + cerivastatin-M1  (cytoplasm)

252. Formation of 3-methoxy-acetaminophen in hepatocytes
   S-Adenosyl-L-Methionine + 3-hydroxy-acetaminophen -> H+ + S-Adenosyl-L-Homocysteine + 3-methoxy-acetaminophen  (cytoplasm)

253. Sulphation of 3-methoxy-acetaminophen in hepatocytes
   3'-Phosphoadenylyl Sulfate + S-Adenosyl-L-Homocysteine + 3-methoxy-acetaminophen -> Adenosine 3,5-Bismonophosphate + S-Adenosyl-L-Methionine + sulphate-conjugate-3-methoxy-acetaminophen  (cytoplasm)

254. Thioesterase/ hydrolase for release of des-isoproylpropionic-acid-fluvastatin in hepatocytes
   H2O + 2 S-Adenosyl-L-Methionine + des-isoproylpropionic-acid-fluvastatin-CoA -> 2 H+ + 2 S-Adenosyl-L-Homocysteine + CoA + des-isoproylpropionic-acid-fluvastatin  (cytoplasm)

255. Demethylation of AM1A to AM1A4N in hepatocytes
   H+ + S-Adenosyl-L-Homocysteine + AM1A (cyclosporine) -> S-Adenosyl-L-Methionine + AM1A4N (cyclosporine)  (cytoplasm)

256. Efflux of AM1A4N-cyclosporine into bile
   H2O [cytoplasm] + ATP [cytoplasm] + AM1A4N (cyclosporine) [cytoplasm] -> ADP [cytoplasm] + H+ [cytoplasm] + Orthophosphate [cytoplasm] + AM1A4N (cyclosporine) [extracellular]

257. Demethylation of AM1c9 to AM1c4N9 in hepatocytes (alternative mechanism)
   H+ + S-Adenosyl-L-Homocysteine + AM1c9 (cyclosporine) -> S-Adenosyl-L-Methionine + AM1c4N9 (cyclosporine)  (cytoplasm)

258. Efflux of AM1c4N9-cyclosporine into bile
   H2O [cytoplasm] + ATP [cytoplasm] + AM1c4N9 (cyclosporine) [cytoplasm] -> ADP [cytoplasm] + H+ [cytoplasm] + Orthophosphate [cytoplasm] + AM1c4N9 (cyclosporine) [extracellular]

259. Demethylation of AM9 to AM4N9 in hepatocytes
   H+ + S-Adenosyl-L-Homocysteine + AM9 (cyclosporine) -> S-Adenosyl-L-Methionine + AM4N9 (cyclosporine)  (cytoplasm)

260. Efflux of AM4N9-cyclosporine into hepatic vein
   AM4N9 (cyclosporine) [cytoplasm] <-> AM4N9 (cyclosporine) [extracellular]

261. Efflux of AM4N9-cyclosporine into bile
   H2O [cytoplasm] + ATP [cytoplasm] + AM4N9 (cyclosporine) [cytoplasm] -> ADP [cytoplasm] + H+ [cytoplasm] + Orthophosphate [cytoplasm] + AM4N9 (cyclosporine) [extracellular]

262. AM4N9CSitr
   AM4N9 (cyclosporine) [endoplasmic_reticulum] <-> AM4N9 (cyclosporine) [cytoplasm]

263. Demethylation of cyclosporine to AM4N in hepatocytes
   H+ + S-Adenosyl-L-Homocysteine + cyclosporine -> S-Adenosyl-L-Methionine + AM4N (cyclosporine)  (cytoplasm)

264. Efflux of AM4N-cyclosporine into bile
   H2O [cytoplasm] + ATP [cytoplasm] + AM4N (cyclosporine) [cytoplasm] -> ADP [cytoplasm] + H+ [cytoplasm] + Orthophosphate [cytoplasm] + AM4N (cyclosporine) [extracellular]

265. Efflux of AM4N (cyclosporine) into portal blood
   AM4N (cyclosporine) [cytoplasm] <-> AM4N (cyclosporine) [extracellular]

266. AM4NCSitr
   AM4N (cyclosporine) [cytoplasm] <-> AM4N (cyclosporine) [endoplasmic_reticulum]

267. Oxidation of AM4N to AM4N9 in hepatocytes
   H+ + NADPH + Oxygen + AM4N (cyclosporine) -> NADP+ + H2O + AM4N9 (cyclosporine)  (endoplasmic_reticulum)

268. De-lactonization of cerivastatin-M31 to cerivastatin-M23 in hepatocytes
   H2O + H+ + S-Adenosyl-L-Homocysteine + cerivastatin-M31 -> S-Adenosyl-L-Methionine + cerivastatin-M23  (cytoplasm)

269. Efflux of cerivastatin-M23 into bile
   H2O [cytoplasm] + ATP [cytoplasm] + cerivastatin-M23 [cytoplasm] -> ADP [cytoplasm] + H+ [cytoplasm] + Orthophosphate [cytoplasm] + cerivastatin-M23 [extracellular]
   Genes: Abcg2

270. Exit of cerivastatin-M23 into hepatic vein
   cerivastatin-M23 [cytoplasm] <-> cerivastatin-M23 [extracellular]

271. Exit of des-isoproylpropionic-acid-fluvastatin into hepatic vein
   des-isoproylpropionic-acid-fluvastatin [cytoplasm] <-> des-isoproylpropionic-acid-fluvastatin [extracellular]

272. Efflux of sulphate-conjugate-3-methoxy-acetaminophen into hepatic vein
   H2O [cytoplasm] + ATP [cytoplasm] + sulphate-conjugate-3-methoxy-acetaminophen [cytoplasm] -> ADP [cytoplasm] + H+ [cytoplasm] + Orthophosphate [cytoplasm] + sulphate-conjugate-3-methoxy-acetaminophen [extracellular]

273. 3MEACMPitr
   3-methoxy-acetaminophen [cytoplasm] <-> 3-methoxy-acetaminophen [endoplasmic_reticulum]

274. Exit of cerivastatin-M1 into hepatic vein
   cerivastatin-M1 [cytoplasm] <-> cerivastatin-M1 [extracellular]

275. Efflux of cerivastatin-M1 into bile
   H2O [cytoplasm] + ATP [cytoplasm] + cerivastatin-M1 [cytoplasm] -> ADP [cytoplasm] + H+ [cytoplasm] + Orthophosphate [cytoplasm] + cerivastatin-M1 [extracellular]
   Genes: Abcg2

276. Hydroxylation of cerivastatin-M1 to M24 in hepatocytes
   H+ + NADPH + Oxygen + cerivastatin-M1 -> NADP+ + H2O + cerivastatin-M24  (endoplasmic_reticulum)
   Genes: Cyp2c38 or Cyp2c29 or Cyp2c39 or Cyp3a25 or Cyp3a13 or Cyp3a16 or Cyp3a44 or Cyp3a11 or Cyp3a59 or Cyp3a57 or Cyp3a41b

277. Glucuronidation of cerivastatin-M1
   Uridine-5'-Diphosphate-Glucuronate + cerivastatin-M1 -> H+ + Uridine Diphosphate + cerivastatin-M1-glucuronide  (endoplasmic_reticulum)
   Genes: Ugt1a1 or Ugt1a2

278. Beta-glucuronidase of cerivastatin-M1-glucuronide to M1 form
   H2O + cerivastatin-M1-glucuronide -> D-Glucuronate + cerivastatin-M1  (endoplasmic_reticulum)
   Genes: Gusb

279. Hydroxylation of cerivastatin to M23 in hepatocytes
   H+ + NADPH + Oxygen + cerivastatin -> NADP+ + H2O + cerivastatin-M23  (endoplasmic_reticulum)
   Genes: Cyp2c38 or Cyp2c29 or Cyp2c39

280. Glucuronidation of cerivastatin-M23
   Uridine-5'-Diphosphate-Glucuronate + cerivastatin-M23 -> H+ + Uridine Diphosphate + cerivastatin-M23-glucuronide  (endoplasmic_reticulum)
   Genes: Ugt1a1 or Ugt1a2

281. Beta-glucuronidase of cerivastatin-M23-glucuronide to M23 form
   H2O + cerivastatin-M23-glucuronide -> D-Glucuronate + cerivastatin-M23  (endoplasmic_reticulum)
   Genes: Gusb

282. Uptake of fluvastatin by enterocytes
   Bicarbonate [cytoplasm] + fluvastatin [extracellular] <-> Bicarbonate [extracellular] + fluvastatin [cytoplasm]
   Genes: Slco2b1

283. Efflux of fluvastatin into bile for excretion into faeces
   H2O [cytoplasm] + ATP [cytoplasm] + fluvastatin [cytoplasm] -> ADP [cytoplasm] + H+ [cytoplasm] + Orthophosphate [cytoplasm] + fluvastatin [extracellular]

284. Efflux of fluvastatin from enterocytes into portal blood
   fluvastatin [cytoplasm] <-> fluvastatin [extracellular]

285. Threo isomer formation of fluvastatin
   fluvastatin -> threo-isomer of fluvastain  (cytoplasm)

286. Exit of threo-isomer of fluvastain into hepatic vein for excretion in urine
   threo-isomer of fluvastain [cytoplasm] <-> threo-isomer of fluvastain [extracellular]

287. FVSitx
   fluvastatin [cytoplasm] <-> fluvastatin [peroxisome]

288. Formation of deoxy-fluvastatin-dinor
   NAD+ + CoA + H2O + fluvastatin -> H+ + NADH + Acetyl Coenzyme A + Hydrogen Peroxide + deoxy-fluvastatin-dinor  (peroxisome)
   Genes: Acox1 or Ehhadh or Hsd17b4 or Acaa1b

289. DEOXFVSitx
   deoxy-fluvastatin-dinor [cytoplasm] <-> deoxy-fluvastatin-dinor [peroxisome]

290. FVSCOAhc
   ATP + CoA + fluvastatin -> AMP + Diphosphate + fluvastatin-CoA form  (cytoplasm)

291. FVSCOAitx
   fluvastatin-CoA form [cytoplasm] <-> fluvastatin-CoA form [peroxisome]

292. Beta oxidation (4 cycles) & CYP oxidation of fluvastatin-CoA to des-isoproylpropionic-acid-fluvastatin-CoA in hepatocytes
   4 NAD+ + 4 CoA + 2 Oxygen + NADPH + fluvastatin-CoA form -> 4 H+ + 4 NADH + 4 Acetyl Coenzyme A + 2 Hydrogen Peroxide + 2 H2O + NADP+ + des-isoproylpropionic-acid-fluvastatin-CoA  (peroxisome)
   Genes: Acox1 or Ehhadh or Hsd17b4 or Acaa1b or Cyp2c66 or Cyp2c65

293. PROFVSCOAitx
   des-isoproylpropionic-acid-fluvastatin-CoA [peroxisome] <-> des-isoproylpropionic-acid-fluvastatin-CoA [cytoplasm]

294. FVSitr
   fluvastatin [cytoplasm] <-> fluvastatin [endoplasmic_reticulum]

295. Oxidation of fluvastatin to 5-hydroxy-fluvastatin in hepatocytes
   H+ + NADPH + Oxygen + fluvastatin -> NADP+ + H2O + 5-hydroxy-fluvastatin  (endoplasmic_reticulum)
   Genes: Cyp2c66 or Cyp2c65 or Cyp3a25 or Cyp3a13 or Cyp3a16 or Cyp3a44 or Cyp3a11 or Cyp3a59 or Cyp3a57 or Cyp3a41b or Cyp2c38 or Cyp2c29 or Cyp2c39 or Cyp2d22

296. Glucuronidation of 5-hydroxy-fluvastatin
   Uridine-5'-Diphosphate-Glucuronate + 5-hydroxy-fluvastatin -> H+ + Uridine Diphosphate + 5-hydroxy-fluvastatin-glucuronide  (endoplasmic_reticulum)

297. 5OHFVSGLUitr
   5-hydroxy-fluvastatin-glucuronide [cytoplasm] <-> 5-hydroxy-fluvastatin-glucuronide [endoplasmic_reticulum]

298. Glucuronidation of 6-hydroxy-fluvastatin
   Uridine-5'-Diphosphate-Glucuronate + 5-hydroxy-fluvastatin -> H+ + Uridine Diphosphate + 6-hydroxy-fluvastatin-glucuronide  (endoplasmic_reticulum)

299. 6OHFVSGLUitr
   6-hydroxy-fluvastatin-glucuronide [cytoplasm] <-> 6-hydroxy-fluvastatin-glucuronide [endoplasmic_reticulum]

300. 5OHFVSitr
   5-hydroxy-fluvastatin [endoplasmic_reticulum] <-> 5-hydroxy-fluvastatin [cytoplasm]

301. Efflux of 5-hydroxy-fluvastatin into bile for excretion into faeces
   H2O [cytoplasm] + ATP [cytoplasm] + 5-hydroxy-fluvastatin [cytoplasm] -> ADP [cytoplasm] + H+ [cytoplasm] + Orthophosphate [cytoplasm] + 5-hydroxy-fluvastatin [extracellular]

302. Oxidation of fluvastatin to 6-hydroxy-fluvastatin in hepatocytes
   H+ + NADPH + Oxygen + fluvastatin -> NADP+ + H2O + 6-hydroxy-fluvastatin  (endoplasmic_reticulum)
   Genes: Cyp2c66 or Cyp2c65

303. 6OHFVSitr
   6-hydroxy-fluvastatin [cytoplasm] <-> 6-hydroxy-fluvastatin [endoplasmic_reticulum]

304. Glucuronidation of fluvastatin
   Uridine-5'-Diphosphate-Glucuronate + fluvastatin -> H+ + Uridine Diphosphate + fluvstatin-glucuronide  (endoplasmic_reticulum)

305. Spontaneous conversion of glucuronide to trans-lactone-fluvastatin in hepatocytes
   fluvstatin-glucuronide -> D-Glucuronate + trans-lactone-fluvastatin  (endoplasmic_reticulum)

306. Hydrolysis of lactone to fluvastatin in hepatocytes
   H2O + trans-lactone-fluvastatin -> fluvastatin  (endoplasmic_reticulum)

307. TLACFVSitr
   trans-lactone-fluvastatin [endoplasmic_reticulum] <-> trans-lactone-fluvastatin [cytoplasm]

308. Exit of trans-lactone-fluvastatin into hepatic vein for excretion in urine
   trans-lactone-fluvastatin [cytoplasm] <-> trans-lactone-fluvastatin [extracellular]

309. Uptake of pitavastatin by enterocytes
   Bicarbonate [cytoplasm] + pitavastatin [extracellular] <-> Bicarbonate [extracellular] + pitavastatin [cytoplasm]
   Genes: Slco1a5 or Slco2b1

310. Uptake of pravastatin by enterocytes
   Bicarbonate [cytoplasm] + pravastatin [extracellular] <-> Bicarbonate [extracellular] + pravastatin [cytoplasm]
   Genes: Slco2b1

311. Uptake of rosuvastatin by enterocytes
   Bicarbonate [cytoplasm] + rosuvastatin [extracellular] <-> Bicarbonate [extracellular] + rosuvastatin [cytoplasm]
   Genes: Slco1a5 or Slco2b1

312. Uptake of simvastatin by hepatocytes
   Bicarbonate [cytoplasm] + simvastatin lactone form [extracellular] <-> Bicarbonate [extracellular] + simvastatin lactone form [cytoplasm]
   Genes: Slco2b1

313. Efflux of simvastatin by P-gp from the enterocytes into lumen
   H2O [cytoplasm] + ATP [cytoplasm] + simvastatin lactone form [cytoplasm] -> ADP [cytoplasm] + H+ [cytoplasm] + Orthophosphate [cytoplasm] + simvastatin lactone form [extracellular]
   Genes: Abcb1b

314. Uptake of simvastatin by enterocytes
   simvastatin lactone form [extracellular] <-> simvastatin lactone form [cytoplasm]

315. Conversion of simvastatin pro-drug to active form
   H2O + simvastatin lactone form -> H+ + simvastatin dihydroxy acid form  (cytoplasm)
   Genes: Pon3

316. Efflux of simvastatin dihydroxy acid form into bile
   H2O [cytoplasm] + ATP [cytoplasm] + simvastatin dihydroxy acid form [cytoplasm] -> ADP [cytoplasm] + H+ [cytoplasm] + Orthophosphate [cytoplasm] + simvastatin dihydroxy acid form [extracellular]
   Genes: Abcb1b

317. Efflux of simvastatin dihydroxy acid form into hepatic vein
   simvastatin dihydroxy acid form [cytoplasm] <-> simvastatin dihydroxy acid form [extracellular]

318. Conversion of open acid form to lactone form of simvastatin
   ATP + simvastatin dihydroxy acid form -> AMP + Diphosphate + simvastatin lactone form  (cytoplasm)

319. SMVitr
   simvastatin lactone form [cytoplasm] <-> simvastatin lactone form [endoplasmic_reticulum]

320. Formation of 3,5-dihydrodoil simvastatin
   H+ + NADPH + Oxygen + simvastatin lactone form -> NADP+ + H2O + 3',5'-dihydrodiol-simvastatin-lactone form  (endoplasmic_reticulum)
   Genes: Cyp3a25 or Cyp3a13 or Cyp3a16 or Cyp3a44 or Cyp3a11 or Cyp3a59 or Cyp3a57 or Cyp3a41b or Cyp3a41a or Cyp2c38 or Cyp2c29 or Cyp2c39 or Cyp2d22

321. 35DSMVitr
   3',5'-dihydrodiol-simvastatin-lactone form [endoplasmic_reticulum] <-> 3',5'-dihydrodiol-simvastatin-lactone form [cytoplasm]

322. Efflux of 3,5-dihydrodiol-simvastatin-lactone form into bile
   H2O [cytoplasm] + ATP [cytoplasm] + 3',5'-dihydrodiol-simvastatin-lactone form [cytoplasm] -> ADP [cytoplasm] + H+ [cytoplasm] + Orthophosphate [cytoplasm] + 3',5'-dihydrodiol-simvastatin-lactone form [extracellular]

323. Oxidation of simvastatin to 6-beta-hydroxy simvastatin
   H+ + NADPH + Oxygen + simvastatin lactone form -> NADP+ + H2O + 6'-beta-hydroxy simvastatin lactone  (endoplasmic_reticulum)
   Genes: Cyp3a25 or Cyp3a13 or Cyp3a16 or Cyp3a44 or Cyp3a11 or Cyp3a59 or Cyp3a57 or Cyp3a41b or Cyp3a41a or Cyp2c38 or Cyp2c29 or Cyp2c39 or Cyp2d22

324. Acid catalyzed rearrangement of 6-beta-hydroxy-simvastatin to 3-hydroxy simvastatin
   6'-beta-hydroxy simvastatin lactone -> 3'-hydroxy-simvastatin-lactone form  (endoplasmic_reticulum)
   Genes: Cyp3a25 or Cyp3a13 or Cyp3a16 or Cyp3a44 or Cyp3a11 or Cyp3a59 or Cyp3a57 or Cyp3a41b or Cyp3a41a or Cyp2c38 or Cyp2c29 or Cyp2c39 or Cyp2d22

325. 3HSMVitr
   3'-hydroxy-simvastatin-lactone form [endoplasmic_reticulum] <-> 3'-hydroxy-simvastatin-lactone form [cytoplasm]

326. Conversion of 3-hydroxy simvastatin lactone to acid form
   H2O + 3'-hydroxy-simvastatin-lactone form -> H+ + 3'-hydroxy-simvastatin-acid form  (cytoplasm)
   Genes: Pon3

327. Efflux of 3-hydroxy-simvastatin-acid form into bile
   H2O [cytoplasm] + ATP [cytoplasm] + 3'-hydroxy-simvastatin-acid form [cytoplasm] -> ADP [cytoplasm] + H+ [cytoplasm] + Orthophosphate [cytoplasm] + 3'-hydroxy-simvastatin-acid form [extracellular]

328. 6HSMVitr
   6'-beta-hydroxy simvastatin lactone [endoplasmic_reticulum] <-> 6'-beta-hydroxy simvastatin lactone [cytoplasm]

329. Conversion of 6-beta-hydroxy simvastatin lactone to acid form
   H2O + 6'-beta-hydroxy simvastatin lactone -> H+ + 6'-beta-hydroxy simvastatin acid  (cytoplasm)
   Genes: Pon3

330. Efflux of 6-beta-hydroxy simvastatin acid into bile
   H2O [cytoplasm] + ATP [cytoplasm] + 6'-beta-hydroxy simvastatin acid [cytoplasm] -> ADP [cytoplasm] + H+ [cytoplasm] + Orthophosphate [cytoplasm] + 6'-beta-hydroxy simvastatin acid [extracellular]

331. Oxidation of simvastatin to 6-exomethylene lactone form
   H+ + NADPH + Oxygen + simvastatin lactone form -> NADP+ + 2 H2O + 6'-exomethylene-simvastatin-lactone form  (endoplasmic_reticulum)
   Genes: Cyp3a25 or Cyp3a13 or Cyp3a16 or Cyp3a44 or Cyp3a11 or Cyp3a59 or Cyp3a57 or Cyp3a41b or Cyp3a41a or Cyp2c38 or Cyp2c29 or Cyp2c39 or Cyp2d22

332. Oxidation of 6-exomethylene simvastatin to 6-beta-hydroxy carboxy simvastatin lactone form
   NADPH + 2 Oxygen + 6'-exomethylene-simvastatin-lactone form -> NADP+ + Hydrogen Peroxide + 6'-beta-carboxy-simvastatin-lactone form  (endoplasmic_reticulum)
   Genes: Cyp3a25 or Cyp3a13 or Cyp3a16 or Cyp3a44 or Cyp3a11 or Cyp3a59 or Cyp3a57 or Cyp3a41b or Cyp3a41a or Cyp2c38 or Cyp2c29 or Cyp2c39 or Cyp2d22

333. 6CSMVitr
   6'-beta-carboxy-simvastatin-lactone form [cytoplasm] <-> 6'-beta-carboxy-simvastatin-lactone form [endoplasmic_reticulum]

334. Oxidation of 6-exomethylene simvastatin to 6-beta-hydroxy methyl simvastatin
   H+ + NADPH + Oxygen + H2O + 6'-exomethylene-simvastatin-lactone form -> NADP+ + Hydrogen Peroxide + 6'-beta-hydroxy-methyl-simvastatin-lactone form  (endoplasmic_reticulum)
   Genes: Cyp3a25 or Cyp3a13 or Cyp3a16 or Cyp3a44 or Cyp3a11 or Cyp3a59 or Cyp3a57 or Cyp3a41b or Cyp3a41a or Cyp2c38 or Cyp2c29 or Cyp2c39 or Cyp2d22

335. 6HMSMVitr
   6'-beta-hydroxy-methyl-simvastatin-lactone form [cytoplasm] <-> 6'-beta-hydroxy-methyl-simvastatin-lactone form [endoplasmic_reticulum]

336. SMVACIDitr
   simvastatin dihydroxy acid form [cytoplasm] <-> simvastatin dihydroxy acid form [endoplasmic_reticulum]

337. Glucuronidation of the open acid form of simvastatin
   Uridine-5'-Diphosphate-Glucuronate + simvastatin dihydroxy acid form -> Uridine Diphosphate + simvastatin-acyl-glucuronide  (endoplasmic_reticulum)
   Genes: Ugt1a1 or Ugt1a2

338. Beta-glucuronidation of simvastatin-acyl-glucuronide to simvastatin dihydroxy acid form
   H2O + simvastatin-acyl-glucuronide -> H+ + D-Glucuronate + simvastatin dihydroxy acid form  (endoplasmic_reticulum)
   Genes: Gusb

339. Spontaneous conversion of glucuronide to lactone form of simvastatin
   simvastatin-acyl-glucuronide -> D-Glucuronate + simvastatin lactone form  (endoplasmic_reticulum)

340. Efflux of rosuvastatin by BCRP from the enterocytes into lumen
   H2O [cytoplasm] + ATP [cytoplasm] + rosuvastatin [cytoplasm] -> ADP [cytoplasm] + H+ [cytoplasm] + Orthophosphate [cytoplasm] + rosuvastatin [extracellular]
   Genes: Abcg2

341. Exit of rosuvastatin into hepatic vein
   rosuvastatin [cytoplasm] <-> rosuvastatin [extracellular]

342. RSVitr
   rosuvastatin [cytoplasm] <-> rosuvastatin [endoplasmic_reticulum]

343. Glucuronidation of rosuvastatin in hepatocytes
   2 Uridine-5'-Diphosphate-Glucuronate + rosuvastatin -> 2 Uridine Diphosphate + rosuvastatin-glucuronide  (endoplasmic_reticulum)

344. Spontaneous conversion to rosuvastatin-5S-lactone in hepatocytes
   rosuvastatin-glucuronide -> 2 D-Glucuronate + rosuvastatin-5S-lactone  (endoplasmic_reticulum)

345. RSVLACitr
   rosuvastatin-5S-lactone [cytoplasm] <-> rosuvastatin-5S-lactone [endoplasmic_reticulum]

346. Beta-glucuronidase of rosuvastatin-glucuronide in hepatocytes
   2 H2O + rosuvastatin-glucuronide -> 2 H+ + 2 D-Glucuronate + rosuvastatin  (endoplasmic_reticulum)

347. Isomerization of pravastatin to 3-alpha-iso-pravastatin in hepatocytes
   pravastatin -> 3-alpha-iso-pravastatin  (cytoplasm)

348. Isomerization of pravastatin to 6-epi-pravastatin in hepatocytes
   pravastatin -> 6-epipravastatin  (cytoplasm)

349. Pravastatin efflux into lumen for excretion into feces
   H2O [cytoplasm] + ATP [cytoplasm] + pravastatin [cytoplasm] -> ADP [cytoplasm] + H+ [cytoplasm] + Orthophosphate [cytoplasm] + pravastatin [extracellular]
   Genes: Abcc2 or Abcg2

350. Uptake of pravastatin by enterocytes via proton coupled mechanism
   H+ [extracellular] + pravastatin [extracellular] <-> H+ [cytoplasm] + pravastatin [cytoplasm]

351. Pravastatin exit into portal blood
   pravastatin [cytoplasm] <-> pravastatin [extracellular]

352. PVSitr
   pravastatin [cytoplasm] <-> pravastatin [endoplasmic_reticulum]

353. Conversion of pravastatin to 3-alpha-5-beta-dihydroxy pravastatin in entercoytes
   H+ + 2 NADPH + 2 Oxygen + pravastatin -> 2 NADP+ + 2 H2O + 3'-alpha,5'beta-dihydroxy-pravastatin / 3'-alpha5'beta6'beta-trihydroxy pravastatin  (endoplasmic_reticulum)
   Genes: Cyp3a25 or Cyp3a13 or Cyp3a16 or Cyp3a44 or Cyp3a11 or Cyp3a59 or Cyp3a57 or Cyp3a41b

354. Oxidation of pravastatin to 3-hydroxy pravastatin in hepatocytes
   H+ + NADPH + Oxygen + pravastatin -> NADP+ + H2O + 3'-S-hydroxy-pravastatin  (endoplasmic_reticulum)
   Genes: Cyp3a25 or Cyp3a13 or Cyp3a16 or Cyp3a44 or Cyp3a11 or Cyp3a59 or Cyp3a57 or Cyp3a41b or Cyp4f13 or Cyp4f18

355. Glucuronidation of pravastatin in hepatocytes
   Uridine-5'-Diphosphate-Glucuronate + pravastatin -> H+ + Uridine Diphosphate + pravastatin glucuronide  (endoplasmic_reticulum)

356. PVSGLUCitr
   pravastatin glucuronide [endoplasmic_reticulum] <-> pravastatin glucuronide [cytoplasm]

357. Efflux of pravastatin glucuronide into bile
   H2O [cytoplasm] + ATP [cytoplasm] + pravastatin glucuronide [cytoplasm] -> ADP [cytoplasm] + H+ [cytoplasm] + Orthophosphate [cytoplasm] + pravastatin glucuronide [extracellular]
   Genes: Abcc2 or Abcg2 or Abcb11

358. Exit of pravastatin glucuronide into hepatic vein
   pravastatin glucuronide [cytoplasm] <-> pravastatin glucuronide [extracellular]

359. Formation of triol metabolite of pravastatin in hepatocytes
   2 H+ + 2 NADPH + 2 Oxygen + pravastatin -> 2 NADP+ + Hydrogen Peroxide + triol metabolite of pravastatin  (endoplasmic_reticulum)
   Genes: Cyp3a25 or Cyp3a13 or Cyp3a16 or Cyp3a44 or Cyp3a11 or Cyp3a59 or Cyp3a57 or Cyp3a41b

360. Oxidation of triol metabolite to 3-keto-5,6,-dihydroxy-pravastatin in hepatocytes
   H+ + NADPH + Oxygen + triol metabolite of pravastatin -> NADP+ + 2 H2O + 3-keto-5,6,-dihydroxy-pravastatin  (endoplasmic_reticulum)
   Genes: Cyp3a25 or Cyp3a13 or Cyp3a16 or Cyp3a44 or Cyp3a11 or Cyp3a59 or Cyp3a57 or Cyp3a41b

361. 56DHPVSitr
   3-keto-5,6,-dihydroxy-pravastatin [endoplasmic_reticulum] <-> 3-keto-5,6,-dihydroxy-pravastatin [cytoplasm]

362. Efflux of 3-keto-5,6,-dihydroxy-pravastatin into bile
   H2O [cytoplasm] + ATP [cytoplasm] + 3-keto-5,6,-dihydroxy-pravastatin [cytoplasm] -> ADP [cytoplasm] + H+ [cytoplasm] + Orthophosphate [cytoplasm] + 3-keto-5,6,-dihydroxy-pravastatin [extracellular]
   Genes: Abcc2 or Abcg2 or Abcb11

363. Exit of 3-keto-5,6,-dihydroxy-pravastatin into hepatic vein
   3-keto-5,6,-dihydroxy-pravastatin [cytoplasm] <-> 3-keto-5,6,-dihydroxy-pravastatin [extracellular]

364. TRIPVSitr
   triol metabolite of pravastatin [endoplasmic_reticulum] <-> triol metabolite of pravastatin [cytoplasm]

365. Efflux of triol metabolite of pravastatin into bile
   H2O [cytoplasm] + ATP [cytoplasm] + triol metabolite of pravastatin [cytoplasm] -> ADP [cytoplasm] + H+ [cytoplasm] + Orthophosphate [cytoplasm] + triol metabolite of pravastatin [extracellular]
   Genes: Abcc2 or Abcg2 or Abcb11

366. Exit of triol metabolite of pravastatin into hepatic vein
   triol metabolite of pravastatin [cytoplasm] <-> triol metabolite of pravastatin [extracellular]

367. Efflux of pitavastatin by BCRP from the enterocytes into lumen
   H2O [cytoplasm] + ATP [cytoplasm] + pitavastatin [cytoplasm] -> ADP [cytoplasm] + H+ [cytoplasm] + Orthophosphate [cytoplasm] + pitavastatin [extracellular]
   Genes: Abcg2

368. Efflux of pitavastatin from enterocytes into portal blood
   pitavastatin [cytoplasm] <-> pitavastatin [extracellular]